UDP-alpha-D-xylose biosynthesis in Sphingomonas carotinifaciens

Class: Nucleotide-sugar biosynthesis. Proteins placed by automatic annotation (unreviewed entries).

Other members. Genes: SAMN05216557_102438 (A0A1G7IZ55)
